Organism: Sphingomonas rubra. Proteins placed by automatic annotation (unreviewed entries).

Sub-pathway: (R)-pantoate from 3-methyl-2-oxobutanoate
Step 1 of 2: 3-methyl-2-oxobutanoate hydroxymethyltransferase (EC 2.1.2.11). Genes: panB (SAMN04488241_102331, A0A1I5QXB5)
  (6R)-5,10-methylene-5,6,7,8-tetrahydrofolate + 3-methyl-2-oxobutanoate + H2O = 2-dehydropantoate + (6S)-5,6,7,8-tetrahydrofolate [RHEA:11824]

Sub-pathway: (R)-pantothenate from (R)-pantoate and beta-alanine
Step 1 of 1: pantoate--beta-alanine ligase (AMP-forming) (EC 6.3.2.1). Genes: panC (SAMN04488241_10376, A0A1I5R8Y5)
  (R)-pantoate + beta-alanine + ATP = (R)-pantothenate + AMP + diphosphate + H(+) [RHEA:10912]

Pathway: (R)-pantothenate biosynthesis (cofactor biosynthesis) in Sphingomonas rubra.
